L-tryptophan biosynthesis

Organism: Nelumbo nucifera
Source: SacredlotusCyc enzyme list, placed on PMN pathways by enzyme name (computationally predicted pathway/genome database)

Steps:
1. chorismate + L-glutamine => H+ + anthranilate + L-glutamate + pyruvate (EC 4.1.3.27; ANTHRANSYN-RXN)
   enzyme: anthranilate synthase, encoded by LOC104596958, LOC104607268, LOC104608403, LOC104608982
2. anthranilate + 5-phospho-α-D-ribose 1-diphosphate => N-(5-phosphoribosyl)-anthranilate + diphosphate (EC 2.4.2.18; PRTRANS-RXN)
   enzyme: anthranilate phosphoribosyl transferase, encoded by LOC104593158, LOC104591422, LOC104591460
3. N-(5-phosphoribosyl)-anthranilate => 1-(2-carboxyphenylamino)-1-deoxy-D-ribulose 5-phosphate (EC 5.3.1.24; PRAISOM-RXN)
   enzyme: phosphoribosylanthranilate isomerase, encoded by LOC104602584
4. H+ + 1-(2-carboxyphenylamino)-1-deoxy-D-ribulose 5-phosphate => (1S,2R)-1-C-(indol-3-yl)glycerol 3-phosphate + CO2 + H2O (EC 4.1.1.48; IGPSYN-RXN)
   enzyme: indole-3-glycerol phosphate synthase, encoded by LOC104587894, LOC104608382
5. (1S,2R)-1-C-(indol-3-yl)glycerol 3-phosphate => indole + D-glyceraldehyde 3-phosphate (EC 4.1.2.8; RXN0-2381)
   enzyme: indoleglycerol phosphate aldolase, encoded by LOC104609565, LOC104610958, LOC104600681, LOC104600965, LOC104589645
6. L-serine + indole => L-tryptophan + H2O (EC 4.2.1.122; RXN0-2382)
   enzyme: tryptophan synthase, encoded by LOC104609565, LOC104610958, LOC104600681, LOC104600965, LOC104589645

Genes (15): LOC104596958, LOC104607268, LOC104608403, LOC104608982, LOC104593158, LOC104591422, LOC104591460, LOC104602584, LOC104587894, LOC104608382, LOC104609565, LOC104610958, LOC104600681, LOC104600965, LOC104589645

Identifier: TRPSYN-PWY
Pathway class: L-tryptophan Biosynthesis
Linked pathways: L-serine -> L-serine biosynthesis I; L-glutamine -> L-glutamine biosynthesis I; 5-phospho-α-D-ribose 1-diphosphate -> PRPP biosynthesis
Evidence in the reference record: experimental

Summary (from the reference record of this pathway):
Tryptophan is an essential amino acid. It is synthesized by plants and microbes. The tryptophan biosynthesis pathway in plants is essentially the same as it occurs in microbes[PMID 7640526]. The primary role of the pathway in microbes is to supply tryptophan for protein biosynthesis. In contrast, plants also use the pathway to provide precursors for the synthesis of plant hormone auxin and plant secondary metabolites including glucosinolates and alkaloids. Like its counterpart in microbes, the plant enzyme, anthranilate synthase, catalyzing the first step of the pathway is feed-back regulated by the end product tryptophan[PMID 7972519]. Interestingly, naturally occurring feedback-insensitive anthranilate synthase has been reported in a few plants[PMID 9625706, 16989878]. Expression of the Arabidopsis anthranilate synthase genes is induced by wounding and pathogen infection[PMID 8400875]. The pathway occurs in the chloroplast[PMID 7890741].
